Organism: Oryza meridionalis
Source: OmeridionalisCyc enzyme list, placed on PMN pathways by enzyme name (computationally predicted pathway/genome database)

Reactions in order:
1. methylglyoxal + glutathione => (R)-S-lactoylglutathione (EC 4.4.1.5)
   enzyme: glyoxalase I, encoded by OMERI06G02710, OMERI06G07120, OMERI02G12020, OMERI12G11140, OMERI02G13250, OMERI02G13370, OMERI06G11960, OMERI06G16020, OMERI02G14880, OMERI06G19300, OMERI02G18280, OMERI07G11330, OMERI03G24870, OMERI08G05100, OMERI04G00090, OMERI04G07660, OMERI04G24610, OMERI05G08840
2. (R)-S-lactoylglutathione + H2O => H+ + glutathione + (R)-lactate (EC 3.1.2.6)
   enzyme: Hydroxyacylglutathione hydrolase, encoded by OMERI03G14480, OMERI09G12190
3. (R)-lactate + 2 oxidized c-type cytochrome => pyruvate + 2 reduced c-type cytochrome + 2 H+ (EC 1.1.2.4)
   enzyme: lactate dehydrogenase, encoded by OMERI07G02530

Genes (21): OMERI06G02710, OMERI06G07120, OMERI02G12020, OMERI12G11140, OMERI02G13250, OMERI02G13370, OMERI06G11960, OMERI06G16020, OMERI02G14880, OMERI06G19300, OMERI02G18280, OMERI07G11330, OMERI03G24870, OMERI08G05100, OMERI04G00090, OMERI04G07660, OMERI04G24610, OMERI05G08840, OMERI03G14480, OMERI09G12190, OMERI07G02530

The pathway described above is: methylglyoxal degradation VIII

Identifier: PWY-5386-1
Synonyms: glyoxalase pathway; methylglyoxal catabolism
Pathway class: Aldehyde Degradation; Methylglyoxal Detoxification
Evidence in the reference record: computational, experimental
References: PMID 8824231, 9261170

Summary (from the reference record of this pathway):
Methylglyoxal is toxic compound that is formed as a by-product of glycolysis from triose phosphates through the action of triose-phosphate isomerase. One route by which methylglyoxal can be catabolized is a glyoxalase system in which methylglyoxal is condensed with glutathione to give S-D-lactoylglutathione by the action of glyoxalase I (GLO1) [PMID 8824231], and the glutathione thiolester is then hydrolyzed to lactic acid and glutathione by glyoxalase II (GLO2 and GLO4) [PMID 9261170]. The GLO2 gene is expressed on both glucose and glycerol and the active Glo2p protein is localized in the cytoplasm. The GLO4 gene is only active on glycerol and the active Glo4p is localized in the mitochondrial matrix [PMID 9261170]. Deletion of either GLO1 or GLO2 and GLO4 results in increased sensitivity to exogenous methylglyoxal [PMID 8824231][PMID 9261170].
